Organism: Nocardiopsis gilva YIM 90087. Proteins placed by automatic annotation (unreviewed entries).

Sub-pathway: ppGpp from GTP
Step 1 of 2: GTP diphosphokinase (EC 2.7.6.5). Genes: CDO52_19250 (A0A223SDX4)
  GTP + ATP = guanosine 3'-diphosphate 5'-triphosphate + AMP [RHEA:22088]

Pathway: ppGpp biosynthesis (purine metabolism) in Nocardiopsis gilva YIM 90087.
